Organism: Mus musculus (translated from human by orthology)
Evidence: text mining, prediction, high-throughput screens or automatic expansion of pathway diagrams; not curated as such by hand

Text-mined or predicted regulation:
1. Cdk2 (Cyclin-dependent kinase 2) acts on [this gene product] [NetworKIN; PMID 17570479]
2. Gsk3b (Glycogen synthase kinase-3 beta) acts on [this gene product] [NetworKIN; PMID 17570479]
3. Mapk1 (Mitogen-activated protein kinase 1) acts on [this gene product] [NetworKIN; PMID 17570479]
4. Mapk8 acts on [this gene product] [NetworKIN; PMID 17570479]
5. Prkcb (Protein kinase C beta type) acts on [this gene product] [NetworKIN; PMID 17570479]
6. E2f4 (Transcription factor E2F4) regulates transcription of [this gene product] [HTRIdb, PAZAR, DoRothEA confidence D; PMID 17531812]
7. Transcription factors without a cited paper, each regulates transcription of [this gene product]: Cebpa, Ctcf, Egr1, Esr1, Ets1, Gata3, Prdm14, Runx1, Stat1 [PAZAR, DoRothEA confidence D]; Cebpz, Irf3, Znf740 [ReMap, DoRothEA confidence D]; Ep300 [ENCODE-distal]; Fos [ENCODE-proximal, PAZAR, DoRothEA confidence D]; Foxa1 [HOCOMOCO, JASPAR, PAZAR, DoRothEA confidence C]; Foxp1 [PAZAR, ReMap, DoRothEA confidence B]; Nfyb, Sp1 [ENCODE-proximal]; Smad3 [RegNetwork, TRED, DoRothEA confidence D]; Tfap2c [JASPAR, PAZAR, DoRothEA confidence C]
8. Phosphorylation at Ser363 by Prkcb [KEA; PMID 17570479]
9. Phosphorylation at Ser837 by Cdk2 [KEA; PMID 17570479]; Gsk3b [KEA; PMID 17570479]; Mapk1 [KEA; PMID 17570479]; Mapk8 [KEA; PMID 17570479]

Target: Zmym2
Identifier: Q9CU65
Protein name: Zinc finger MYM-type protein 2